Methylglyoxal Metabolism in Paenibacillus pini JCM 16418
Subsystem of EMBL GEMs Paenibacillus pini JCM 16418, a genome-scale metabolic model of Paenibacillus pini JCM 16418. It holds 3 reactions and 5 genes.
The model file names no subsystems; reactions are grouped by the subsystem or pathway that their identifiers have in BiGG, VMH, KEGG or MetaCyc, so a group may be only a fragment of its pathway.

reaction | equation | compartment | EC | gene rule | PMID
Hydroxyacylglutathione hydrolase | H2O + (R)-S-Lactoylglutathione → Reduced glutathione + H+ + D-Lactate | cytosol | 3.1.2.6 | WP_036646960.1 or WP_036653473.1 or WP_052019974.1 | -
Methylglyoxal synthase | Dihydroxyacetone phosphate → Methylglyoxal + Phosphate | cytosol | 4.2.3.3 | WP_036650155.1 (can also be spontaneous) | -
Aldose reductase (methylglyoxal) | H+ + Methylglyoxal + NADPH → Acetol + NADP+ | cytosol | 1.1.1.- | WP_036646404.1 | -